One subsystem of 2339233.3 (emmamglass/ProbioticsAndWomensHealth), a genome-scale metabolic model of Enterobacter chuandaensis: 10 reactions and 18 genes.
The model file names no subsystems; reactions are grouped by the subsystem or pathway that their identifiers have in BiGG, VMH, KEGG or MetaCyc, so a group may be only a fragment of its pathway.
Gene identifiers with a prefix, such as ecle:ECNIH2_03135, appear to be sequence matches in KEGG and can belong to other species.

- L-Ascorbate + Protein N-pros-phosphohistidine <-> L-Ascorbate 6-phosphate + Protein histidine in the cytosol. rxn07486 (EC 2.7.1.69), encoded by ecle:ECNIH2_03135 or ern:BFV67_15405 or vpn:A21D_03954 or ebg:FAI37_13555 or ebg:FAI37_04430 or ppy:PPE_03460 or enx:NI40_015655 or sda:GGS_0236 or ern:BFV67_02140.
- H2O + L-Ascorbate 6-phosphate <-> 3-keto-L-gulonate-6-phosphate in the cytosol. L-ascorbate 6-phosphate lactonase (EC 3.1.1.-), encoded by aar:Acear_0951 or ecle:ECNIH2_03125.
- L-Gulonolactone + H2O <-> Gulonate + H+ in the cytosol. L-Gulono-1,4-lactone lactonohydrolase (EC 3.1.1.17, 3.1.1.25), encoded by saci:Sinac_2387.
- L-Arabinono-1,4-lactone + H2O <-> L-Arabinonate + H+ in the cytosol. L-Arabinono-1,4-lactone lactonohydrolase (EC 3.1.1.15), encoded by lch:Lcho_3534.
- D-Mucic acid -> H2O + 5-Dehydro-4-deoxy-D-glucarate in the cytosol. D-galactarate hydro-lyase (EC 4.2.1.42), encoded by echg:FY206_21585.
- D-Glucarate <-> 5-Dehydro-4-deoxy-D-glucarate + H2O in the cytosol. D-Glucarate hydro-lyase (EC 4.2.1.40), encoded by tau:Tola_2582 or ebg:FAI37_11245.
- 5-Dehydro-4-deoxy-D-glucarate <-> Pyruvate + Tartronate semialdehyde in the cytosol. 5-Dehydro-4-deoxy-D-glucarate tartronate-semialdehyde-lyase (EC 4.1.2.20), encoded by eau:DI57_21300.
- Pyruvate + Tartronate semialdehyde <-> 2-Dehydro-3-deoxy-D-glucarate in the cytosol. rxn02346 (EC 4.1.2.20), encoded by eau:DI57_21300.
- D-Glucarate <-> 2-Dehydro-3-deoxy-D-glucarate + H2O in the cytosol. D-glucarate hydro-lyase (EC 4.2.1.40), encoded by tau:Tola_2582 or ebg:FAI37_11245.
- Glucurone + 2 H2O + NAD <-> NADH + 3 H+ + D-Glucarate in the cytosol. D-Glucuronolactone:NAD+ oxidoreductase (EC 1.2.1.3), encoded by ebg:FAI37_03795.

Subsystem: Ascorbate and aldarate metabolism